PpGpp biosynthesis in Bifidobacterium criceti

Class: Purine metabolism. Proteins placed by automatic annotation (unreviewed entries).

Sub-pathway: ppGpp from GTP
Step 1 of 2: GTP diphosphokinase (EC 2.7.6.5). Genes: B1526_1596 (A0A2A2EDT1)
  GTP + ATP = guanosine 3'-diphosphate 5'-triphosphate + AMP [RHEA:22088]
